A KEGG organism pathway
Organism: Xanthomonas indica (Prokaryotes > Bacteria > other Gammaproteobacteria > Xanthomonas)
Genes are placed on KEGG's reference pathway by orthology. The organism may not use every step.
Only part of this genome's gene assignments is listed here.

[Reaction sequence 1 (genes listed for only part of it)]
Step 1: L-Valine <=> 3-Methyl-2-oxobutanoic acid. Reaction R01214.
Step 2: 3-Methyl-2-oxobutanoic acid => 2-Dehydropantoate. 5,10-Methylenetetrahydrofolate + 3-Methyl-2-oxobutanoic acid + H2O <=> Tetrahydrofolate + 2-Dehydropantoate (R01226, EC 2.1.2.11). Catalysed by 3-methyl-2-oxobutanoate hydroxymethyltransferase: panB (Q7W82_12185).
Step 3: 2-Dehydropantoate <=> (R)-Pantoate. (R)-Pantoate + NADP+ <=> 2-Dehydropantoate + NADPH + H+ (R02472, EC 1.1.1.169). Catalysed by 2-dehydropantoate 2-reductase: panE (Q7W82_01530).
Step 4: New starting compound: L-Aspartate => beta-Alanine. Reaction R00489.
Step 5: (R)-Pantoate + beta-Alanine => Pantothenate. ATP + (R)-Pantoate + beta-Alanine <=> AMP + Diphosphate + Pantothenate (R02473, EC 6.3.2.1). Catalysed by pantoate--beta-alanine ligase: panC (Q7W82_12190).

[Further reactions]
- Pantetheine 4'-phosphate <=> Dephospho-CoA. ATP + Pantetheine 4'-phosphate <=> Diphosphate + Dephospho-CoA (R03035, EC 2.7.7.3). Catalysed by pantetheine-phosphate adenylyltransferase: coaD (Q7W82_10255).
- Dephospho-CoA => CoA. ATP + Dephospho-CoA <=> ADP + CoA (R00130, EC 2.7.1.24). Catalysed by dephospho-CoA kinase: coaE (Q7W82_17985).
- Pantetheine 4'-phosphate <=> Dephospho-CoA. Dephospho-CoA + H2O <=> Pantetheine 4'-phosphate + AMP (R03036, EC 3.6.1.9). Catalysed by nucleoside triphosphate diphosphatase: mazG (Q7W82_17120).
- Pyruvate => (S)-2-Acetolactate. (S)-2-Acetolactate + CO2 <=> 2 Pyruvate (R00226, EC 2.2.1.6). Catalysed by acetolactate synthase I/II/III large subunit: ilvG (Q7W82_18920).
- (S)-2-Acetolactate => (R)-2,3-Dihydroxy-3-methylbutanoate. (R)-2,3-Dihydroxy-3-methylbutanoate + NADP+ <=> (S)-2-Acetolactate + NADPH + H+ (R04439, EC 1.1.1.86). Catalysed by ketol-acid reductoisomerase: ilvC (Q7W82_18915).
- (R)-2,3-Dihydroxy-3-methylbutanoate => 3-Methyl-2-oxobutanoic acid. (R)-2,3-Dihydroxy-3-methylbutanoate <=> 3-Methyl-2-oxobutanoic acid + H2O (R04441, EC 4.2.1.9). Catalysed by dihydroxy-acid dehydratase: ilvD (Q7W82_01195).

This pathway is Pantothenate and CoA biosynthesis - Xanthomonas indica.
KEGG pathway xin00770
Class: Metabolism > Metabolism of cofactors and vitamins

[Modules complete in this genome]
- Valine/isoleucine biosynthesis, pyruvate => valine / 2-oxobutanoate => isoleucine (M00019)
- Pantothenate biosynthesis, valine/L-aspartate => pantothenate (M00119)
- Coenzyme A biosynthesis, pantothenate => CoA (M00120)
